# Nitrotoluene degradation - Pantoea eucalypti
KEGG pathway pey00633
Organism: Pantoea eucalypti (Prokaryotes > Bacteria > Enterobacteria > Pantoea)
Derived from the reference map by orthology, which does not show that the pathway is active here.
Class: Metabolism > Xenobiotics biodegradation and metabolism

## Reactions
Trinitrotoluene => 4-Hydroxylamino-2,6-dinitrotoluene. Trinitrotoluene + 2 NADPH + 2 H+ <=> 4-Hydroxylamino-2,6-dinitrotoluene + 2 NADP+ + H2O (R08014, EC 1.-.-.-). Catalysed by nitroreductase: nfsA (EE896_13115); N-ethylmaleimide reductase: nemA (EE896_20265), nemA (EE896_20395), nemA (EE896_10470).
Trinitrotoluene => 4-Hydroxylamino-2,6-dinitrotoluene. Trinitrotoluene + 2 NADH + 2 H+ <=> 4-Hydroxylamino-2,6-dinitrotoluene + 2 NAD+ + H2O (R08017, EC 1.-.-.-). Catalysed by nitroreductase: nfsA; N-ethylmaleimide reductase: nemA.
Trinitrotoluene => 2-Hydroxylamino-4,6-dinitrotoluene. Trinitrotoluene + 2 NADH + 2 H+ <=> 2-Hydroxylamino-4,6-dinitrotoluene + 2 NAD+ + H2O (R08042, EC 1.-.-.-). Catalysed by nitroreductase: nfsA; N-ethylmaleimide reductase: nemA.
